Biosynthesis of unsaturated fatty acids - Ahaetulla prasina (Asian vine snake)
KEGG pathway apri01040
Organism: Ahaetulla prasina (Asian vine snake) (Eukaryotes > Animals > Reptiles > Squamata)
Projected from a reference pathway through KEGG orthologs, so not all of it need apply to this organism.
Class: Metabolism > Lipid metabolism

[beta-Oxidation, peroxisome, VLCFA (module M00861, complete in this genome)]
(1) (6Z,9Z,12Z,15Z,18Z,21Z)-Tetracosahexaenoyl-CoA => (2E,6Z,9Z,12Z,15Z,18Z,21Z)-Tetracosaheptaenoyl-CoA. (6Z,9Z,12Z,15Z,18Z,21Z)-Tetracosahexaenoyl-CoA + Oxygen <=> (2E,6Z,9Z,12Z,15Z,18Z,21Z)-Tetracosaheptaenoyl-CoA + Hydrogen peroxide (R07934, EC 1.3.3.6). Catalysed by acyl-CoA oxidase: ACOX1 (131189667), ACOX3 (131203404).
(2) (2E,6Z,9Z,12Z,15Z,18Z,21Z)-Tetracosaheptaenoyl-CoA => (3R,6Z,9Z,12Z,15Z,18Z,21Z)-3-Hydroxytetracosahexaenoyl-CoA. (3R,6Z,9Z,12Z,15Z,18Z,21Z)-3-Hydroxytetracosahexaenoyl-CoA <=> (2E,6Z,9Z,12Z,15Z,18Z,21Z)-Tetracosaheptaenoyl-CoA + H2O (R07935, EC 4.2.1.119). Catalysed by (3R)-3-hydroxyacyl-CoA dehydrogenase / 3a,7a,12a-trihydroxy-5b-cholest-24-enoyl-CoA hydratase / enoyl-CoA hydratase 2: HSD17B4 (131190771).
(3) (3R,6Z,9Z,12Z,15Z,18Z,21Z)-3-Hydroxytetracosahexaenoyl-CoA => (6Z,9Z,12Z,15Z,18Z,21Z)-3-Oxotetracosahexaenoyl-CoA. (3R,6Z,9Z,12Z,15Z,18Z,21Z)-3-Hydroxytetracosahexaenoyl-CoA + NAD+ <=> (6Z,9Z,12Z,15Z,18Z,21Z)-3-Oxotetracosahexaenoyl-CoA + NADH + H+ (R07936, EC 1.1.1.-). Catalysed by (3R)-3-hydroxyacyl-CoA dehydrogenase / 3a,7a,12a-trihydroxy-5b-cholest-24-enoyl-CoA hydratase / enoyl-CoA hydratase 2: HSD17B4.
(4) (6Z,9Z,12Z,15Z,18Z,21Z)-3-Oxotetracosahexaenoyl-CoA => (4Z,7Z,10Z,13Z,16Z,19Z)-Docosahexaenoyl-CoA. (4Z,7Z,10Z,13Z,16Z,19Z)-Docosahexaenoyl-CoA + Acetyl-CoA <=> CoA + (6Z,9Z,12Z,15Z,18Z,21Z)-3-Oxotetracosahexaenoyl-CoA (R07937, EC 2.3.1.16, 2.3.1.176). Catalysed by acetyl-CoA acyltransferase 1: ACAA1 (131198538); sterol carrier protein 2: SCP2 (131195600).
(5) New starting compound: (6Z,9Z,12Z,15Z,18Z)-Tetracosapentaenoyl-CoA => (2E,6Z,9Z,12Z,15Z,18Z)-Tetracosahexaenoyl-CoA. (6Z,9Z,12Z,15Z,18Z)-Tetracosapentaenoyl-CoA + Oxygen <=> (2E,6Z,9Z,12Z,15Z,18Z)-Tetracosahexaenoyl-CoA + Hydrogen peroxide (R07950, EC 1.3.3.6). Catalysed by acyl-CoA oxidase: ACOX1, ACOX3.
(6) (2E,6Z,9Z,12Z,15Z,18Z)-Tetracosahexaenoyl-CoA => (3R,6Z,9Z,12Z,15Z,18Z)-3-Hydroxytetracosapentaenoyl-CoA. (3R,6Z,9Z,12Z,15Z,18Z)-3-Hydroxytetracosapentaenoyl-CoA <=> (2E,6Z,9Z,12Z,15Z,18Z)-Tetracosahexaenoyl-CoA + H2O (R07951, EC 4.2.1.119). Catalysed by (3R)-3-hydroxyacyl-CoA dehydrogenase / 3a,7a,12a-trihydroxy-5b-cholest-24-enoyl-CoA hydratase / enoyl-CoA hydratase 2: HSD17B4.
(7) (3R,6Z,9Z,12Z,15Z,18Z)-3-Hydroxytetracosapentaenoyl-CoA => (6Z,9Z,12Z,15Z,18Z)-3-Oxotetracosapentaenoyl-CoA. (3R,6Z,9Z,12Z,15Z,18Z)-3-Hydroxytetracosapentaenoyl-CoA + NAD+ <=> (6Z,9Z,12Z,15Z,18Z)-3-Oxotetracosapentaenoyl-CoA + NADH + H+ (R07952, EC 1.1.1.-). Catalysed by (3R)-3-hydroxyacyl-CoA dehydrogenase / 3a,7a,12a-trihydroxy-5b-cholest-24-enoyl-CoA hydratase / enoyl-CoA hydratase 2: HSD17B4.
(8) (6Z,9Z,12Z,15Z,18Z)-3-Oxotetracosapentaenoyl-CoA => (4Z,7Z,10Z,13Z,16Z)-Docosapentaenoyl-CoA. (4Z,7Z,10Z,13Z,16Z)-Docosapentaenoyl-CoA + Acetyl-CoA <=> CoA + (6Z,9Z,12Z,15Z,18Z)-3-Oxotetracosapentaenoyl-CoA (R07953, EC 2.3.1.16, 2.3.1.176). Catalysed by acetyl-CoA acyltransferase 1: ACAA1; sterol carrier protein 2: SCP2.

[Further reactions]
- (4Z,7Z,10Z,13Z,16Z,19Z)-Docosahexaenoyl-CoA => (4Z,7Z,10Z,13Z,16Z,19Z)-Docosahexaenoic acid. (4Z,7Z,10Z,13Z,16Z,19Z)-Docosahexaenoyl-CoA + H2O <=> CoA + (4Z,7Z,10Z,13Z,16Z,19Z)-Docosahexaenoic acid (R08180, EC 3.1.2.2). Catalysed by acyl-coenzyme A thioesterase 1/2/4: 131187565, 131187566, 131187601.
- Palmitoyl-CoA => Hexadecanoic acid. Palmitoyl-CoA + H2O <=> CoA + Hexadecanoic acid (R01274, EC 3.1.2.2). Catalysed by acyl-coenzyme A thioesterase 1/2/4: 131187565, 131187566, 131187601; acyl-coenzyme A thioesterase 7: ACOT7 (131187165).
- Palmitoyl-CoA => 3-Oxostearoyl-CoA + CO2 + CoA. Malonyl-CoA + Palmitoyl-CoA <=> 3-Oxostearoyl-CoA + CoA + CO2 (R07758, EC 2.3.1.199). Catalysed by elongation of very long chain fatty acids protein 6: ELOVL6 (131203059).
- 3-Oxostearoyl-CoA + NADPH + H+ => NADP+ + 3-Hydroxyoctadecanoyl-CoA. 3-Oxostearoyl-CoA + NADPH + H+ <=> 3-Hydroxyoctadecanoyl-CoA + NADP+ (R07759, EC 1.1.1.330). Catalysed by 17beta-estradiol 17-dehydrogenase / very-long-chain 3-oxoacyl-CoA reductase: HSD17B12 (131187429).
- 3-Hydroxyoctadecanoyl-CoA => (2E)-Octadecenoyl-CoA. 3-Hydroxyoctadecanoyl-CoA <=> (2E)-Octadecenoyl-CoA + H2O (R07760, EC 4.2.1.134). Catalysed by very-long-chain (3R)-3-hydroxyacyl-CoA dehydratase: HACD3 (131184537), HACD4 (131189550), HACD1 (131198721), HACD2 (131204225).
- NADPH + H+ + (2E)-Octadecenoyl-CoA => Stearoyl-CoA. (2E)-Octadecenoyl-CoA + NADPH + H+ <=> Stearoyl-CoA + NADP+ (R07761, EC 1.3.1.93). Catalysed by very-long-chain enoyl-CoA reductase: TECR (131189570), 131195570.
- Stearoyl-CoA => Oleoyl-CoA. Stearoyl-CoA + 2 Ferrocytochrome b5 + Oxygen + 2 H+ <=> Oleoyl-CoA + 2 Ferricytochrome b5 + 2 H2O (R02222, EC 1.14.19.1). Catalysed by stearoyl-CoA desaturase (Delta-9 desaturase): SCD (131200822), SCD5 (131203081).
- Oleoyl-CoA => (9Z)-Octadecenoic acid. Oleoyl-CoA + H2O <=> CoA + (9Z)-Octadecenoic acid (R08176, EC 3.1.2.2). Catalysed by acyl-coenzyme A thioesterase 1/2/4: 131187565, 131187566, 131187601; acyl-coenzyme A thioesterase 7: ACOT7.
- Linoleoyl-CoA => gamma-Linolenoyl-CoA. Linoleoyl-CoA + 2 Ferrocytochrome b5 + Oxygen + 2 H+ <=> gamma-Linolenoyl-CoA + 2 Ferricytochrome b5 + 2 H2O (R03814, EC 1.14.19.3). Catalysed by acyl-CoA 6-desaturase (Delta-6 desaturase): 131184396.
- gamma-Linolenoyl-CoA => (6Z,9Z,12Z)-Octadecatrienoic acid. gamma-Linolenoyl-CoA + H2O <=> CoA + (6Z,9Z,12Z)-Octadecatrienoic acid (R08181, EC 3.1.2.2). Catalysed by acyl-coenzyme A thioesterase 1/2/4: 131187565, 131187566, 131187601; acyl-coenzyme A thioesterase 7: ACOT7.
- Linoleoyl-CoA => Linoleate. Linoleoyl-CoA + H2O <=> CoA + Linoleate (R08177, EC 3.1.2.2). Catalysed by acyl-coenzyme A thioesterase 1/2/4: 131187565, 131187566, 131187601; acyl-coenzyme A thioesterase 7: ACOT7.
- (9Z,12Z,15Z)-Octadecatrienoyl-CoA => (6Z,9Z,12Z,15Z)-Octadecatetraenoyl-CoA. (9Z,12Z,15Z)-Octadecatrienoyl-CoA + 2 Ferrocytochrome b5 + Oxygen + 2 H+ <=> (6Z,9Z,12Z,15Z)-Octadecatetraenoyl-CoA + 2 Ferricytochrome b5 + 2 H2O (R07933, EC 1.14.19.3). Catalysed by acyl-CoA 6-desaturase (Delta-6 desaturase): 131184396.
- (9Z,12Z,15Z)-Octadecatrienoyl-CoA => (9Z,12Z,15Z)-Octadecatrienoic acid. (9Z,12Z,15Z)-Octadecatrienoyl-CoA + H2O <=> CoA + (9Z,12Z,15Z)-Octadecatrienoic acid (R08178, EC 3.1.2.2). Catalysed by acyl-coenzyme A thioesterase 1/2/4: 131187565, 131187566, 131187601; acyl-coenzyme A thioesterase 7: ACOT7.
- Oleoyl-CoA => (6Z,9Z)-Octadecadienoyl-CoA. Oleoyl-CoA + 2 Ferrocytochrome b5 + Oxygen + 2 H+ <=> (6Z,9Z)-Octadecadienoyl-CoA + 2 Ferricytochrome b5 + 2 H2O (R12167, EC 1.14.19.3). Catalysed by acyl-CoA 6-desaturase (Delta-6 desaturase): 131184396.
- Stearoyl-CoA => Octadecanoic acid. Stearoyl-CoA + H2O <=> CoA + Octadecanoic acid (R08174, EC 3.1.2.2). Catalysed by acyl-coenzyme A thioesterase 1/2/4: 131187565, 131187566, 131187601; acyl-coenzyme A thioesterase 7: ACOT7.
- Eicosanoyl-CoA => Icosanoic acid. Eicosanoyl-CoA + H2O <=> CoA + Icosanoic acid (R08175, EC 3.1.2.2). Catalysed by acyl-coenzyme A thioesterase 1/2/4: 131187565, 131187566, 131187601.
- (9Z,12Z,15Z,18Z,21Z)-Tetracosapentaenoyl-CoA => (6Z,9Z,12Z,15Z,18Z,21Z)-Tetracosahexaenoyl-CoA. (9Z,12Z,15Z,18Z,21Z)-Tetracosapentaenoyl-CoA + 2 Ferrocytochrome b5 + Oxygen + 2 H+ <=> (6Z,9Z,12Z,15Z,18Z,21Z)-Tetracosahexaenoyl-CoA + 2 Ferricytochrome b5 + 2 H2O (R11110, EC 1.14.19.3). Catalysed by acyl-CoA 6-desaturase (Delta-6 desaturase): 131184396.
- (9Z,12Z,15Z,18Z)-Tetracosatetraenoyl-CoA => (6Z,9Z,12Z,15Z,18Z)-Tetracosapentaenoyl-CoA. (9Z,12Z,15Z,18Z)-Tetracosatetraenoyl-CoA + 2 Ferrocytochrome b5 + Oxygen + 2 H+ <=> (6Z,9Z,12Z,15Z,18Z)-Tetracosapentaenoyl-CoA + 2 Ferricytochrome b5 + 2 H2O (R11111, EC 1.14.19.3). Catalysed by acyl-CoA 6-desaturase (Delta-6 desaturase): 131184396.
- Icosenoyl-CoA => (8Z,11Z)-Icosadienoyl-CoA. Icosenoyl-CoA + 2 Ferrocytochrome b5 + Oxygen + 2 H+ <=> (8Z,11Z)-Icosadienoyl-CoA + 2 Ferricytochrome b5 + 2 H2O (R12168, EC 1.14.19.3). Catalysed by acyl-CoA 6-desaturase (Delta-6 desaturase): 131184396.
- (8Z,11Z)-Icosadienoyl-CoA => (5Z,8Z,11Z)-Icosatrienoyl-CoA. (8Z,11Z)-Icosadienoyl-CoA + 2 Ferrocytochrome b5 + Oxygen + 2 H+ <=> (5Z,8Z,11Z)-Icosatrienoyl-CoA + 2 Ferricytochrome b5 + 2 H2O (R12169, EC 1.14.19.44). Catalysed by acyl-CoA (8-3)-desaturase (Delta-5 desaturase): 131184355, 131184372, 131184402, 131184417, 131184426, 131184433, 131185706, 131185771.
- (11Z,14Z,17Z)-Icosatrienoyl-CoA => (8Z,11Z,14Z,17Z)-Icosatetraenoyl-CoA. (11Z,14Z,17Z)-Icosatrienoyl-CoA + 2 Ferrocytochrome b5 + Oxygen + 2 H+ <=> (8Z,11Z,14Z,17Z)-Icosatetraenoyl-CoA + 2 Ferricytochrome b5 + 2 H2O (R12170, EC 1.14.19.3). Catalysed by acyl-CoA 6-desaturase (Delta-6 desaturase): 131184396.
- (8Z,11Z,14Z,17Z)-Icosatetraenoyl-CoA => (5Z,8Z,11Z,14Z,17Z)-Icosapentaenoyl-CoA. (8Z,11Z,14Z,17Z)-Icosatetraenoyl-CoA + 2 Ferrocytochrome b5 + Oxygen + 2 H+ <=> (5Z,8Z,11Z,14Z,17Z)-Icosapentaenoyl-CoA + 2 Ferricytochrome b5 + 2 H2O (R11060, EC 1.14.19.44). Catalysed by acyl-CoA (8-3)-desaturase (Delta-5 desaturase): 131184355, 131184372, 131184402, 131184417, 131184426, 131184433, 131185706, 131185771.
- (5Z,8Z,11Z,14Z,17Z)-Icosapentaenoyl-CoA => (5Z,8Z,11Z,14Z,17Z)-Icosapentaenoic acid. (5Z,8Z,11Z,14Z,17Z)-Icosapentaenoyl-CoA + H2O <=> CoA + (5Z,8Z,11Z,14Z,17Z)-Icosapentaenoic acid (R08179, EC 3.1.2.2). Catalysed by acyl-coenzyme A thioesterase 1/2/4: 131187565, 131187566, 131187601.
- (11Z,14Z)-Icosadienoyl-CoA => 8,11,14-Eicosatrienoyl-CoA. (11Z,14Z)-Icosadienoyl-CoA + 2 Ferrocytochrome b5 + Oxygen + 2 H+ <=> 8,11,14-Eicosatrienoyl-CoA + 2 Ferricytochrome b5 + 2 H2O (R12171, EC 1.14.19.3). Catalysed by acyl-CoA 6-desaturase (Delta-6 desaturase): 131184396.
- 8,11,14-Eicosatrienoyl-CoA => Dihomo-gamma-linolenate. 8,11,14-Eicosatrienoyl-CoA + H2O <=> CoA + Dihomo-gamma-linolenate (R08182, EC 3.1.2.2). Catalysed by acyl-coenzyme A thioesterase 1/2/4: 131187565, 131187566, 131187601.
- 8,11,14-Eicosatrienoyl-CoA => Arachidonyl-CoA. 8,11,14-Eicosatrienoyl-CoA + 2 Ferrocytochrome b5 + Oxygen + 2 H+ <=> Arachidonyl-CoA + 2 Ferricytochrome b5 + 2 H2O (R11059, EC 1.14.19.44). Catalysed by acyl-CoA (8-3)-desaturase (Delta-5 desaturase): 131184355, 131184372, 131184402, 131184417, 131184426, 131184433, 131185706, 131185771.
- Arachidonyl-CoA => Arachidonate. Arachidonyl-CoA + H2O <=> CoA + Arachidonate (R08183, EC 3.1.2.2). Catalysed by acyl-coenzyme A thioesterase 1/2/4: 131187565, 131187566, 131187601.
- Palmitoyl-CoA => Sapienoyl-CoA. Palmitoyl-CoA + 2 Ferrocytochrome b5 + Oxygen + 2 H+ <=> Sapienoyl-CoA + 2 Ferricytochrome b5 + 2 H2O (R12172, EC 1.14.19.3). Catalysed by acyl-CoA 6-desaturase (Delta-6 desaturase): 131184396.
- Palmitoyl-CoA => Palmitoleoyl-CoA. Palmitoyl-CoA + 2 Ferrocytochrome b5 + Oxygen + 2 H+ <=> Palmitoleoyl-CoA + 2 Ferricytochrome b5 + 2 H2O (R12173, EC 1.14.19.1). Catalysed by stearoyl-CoA desaturase (Delta-9 desaturase): SCD, SCD5.

[Other genes on the map]
- BAAT (131184117): bile acid-CoA:amino acid N-acyltransferase isoform X1 [K00659; EC 2.3.1.65, 3.1.2.27, 3.1.2.2]
- ELOVL2 (131196082): elongation of very long chain fatty acids protein 2 [K10205; EC 2.3.1.199]
- ELOVL5 (131195308): elongation of very long chain fatty acids protein 5 [K10244; EC 2.3.1.199]
- ELOVL1 (131194338): elongation of very long chain fatty acids protein 1 [K10247; EC 2.3.1.199]
- ELOVL4 (131194704): elongation of very long chain fatty acids protein 4 [K10249; EC 2.3.1.199]
- ELOVL7 (131191522): elongation of very long chain fatty acids protein 7 [K10250; EC 2.3.1.199]

[Modules complete in this genome]
- Fatty acid elongation in endoplasmic reticulum (M00415)
- beta-Oxidation, peroxisome, VLCFA (M00861)
